Pathway: Other types of O-glycan biosynthesis - Tuber melanosporum
KEGG pathway tml00514
Organism: Tuber melanosporum (Eukaryotes > Fungi > Ascomycetes > Pezizomycetes)
The steps and any description are KEGG's general ones. This genome's genes are matched to them by orthology.
Class: Metabolism > Glycan biosynthesis and metabolism

[Reactions]
  Dolichyl phosphate D-mannose + [Protein]-L-serine <=> Dolichyl phosphate + G13027 (R07620, EC 2.4.1.109). Catalysed by dolichyl-phosphate-mannose-protein mannosyltransferase: GSTUM_00001582001, GSTUM_00002470001, GSTUM_00002656001.
  GDP-D-mannose + G13027 <=> GDP + G10737 (R09300, EC 2.4.1.-). Catalysed by alpha 1,2-mannosyltransferase: GSTUM_00008926001, GSTUM_00010743001, GSTUM_00011376001.
  GDP-D-mannose + G10737 <=> GDP + G10842 (R09301, EC 2.4.1.-). Catalysed by alpha 1,2-mannosyltransferase: GSTUM_00008926001, GSTUM_00010743001, GSTUM_00011376001.
